Organism: Solanum tuberosum
Source: MapMan bin assignment (Mercator4 v7, UniTato)

1 (5):
Soltu.DM.05G002740 Soltu.DM.10G026630 Soltu.DM.11G019010 Soltu.DM.07G011890 Soltu.DM.01G005530

8 (2):
Soltu.DM.02G005400, Soltu.DM.10G017860

7 (1):
Soltu.DM.11G022040

Regulatory protein *(NIMIN1) (5):
Soltu.DM.01G025260, Soltu.DM.03G034080, Soltu.DM.06G028940, Soltu.DM.05G002980, Soltu.DM.01G040690

3 (3):
Soltu.DM.11G022590, Soltu.DM.03G013460, Soltu.DM.06G005820

Regulatory protein *(SARD1/CBP60) (13):
Soltu.DM.07G002160, Soltu.DM.03G027860, Soltu.DM.05G021030, Soltu.DM.03G027880, Soltu.DM.03G027890, Soltu.DM.01G039990, Soltu.DM.12G012040, Soltu.DM.02G018530, Soltu.DM.03G027850, Soltu.DM.03G027870, Soltu.DM.03G033680, Soltu.DM.10G005230, Soltu.DM.03G027820

Pipecolic acid metabolism (4):
Soltu.DM.06G013500, Soltu.DM.07G013270, Soltu.DM.08G002160, Soltu.DM.11G016990

Regulatory protein *(NIMIN2) (5):
Soltu.DM.03G034090, Soltu.DM.04G001920, Soltu.DM.05G002990, Soltu.DM.03G034080, Soltu.DM.05G002980

MapMan bin: External stimuli response > pathogen > defense mechanisms > systemic acquired resistance (SAR)
Identifier: 26.11.3.1
Parent bin: External stimuli response > pathogen > defense mechanisms
Child terms with annotated genes: 26 > 11 > 3 > 1 > 1 (5); 26 > 11 > 3 > 1 > 8 (2); 26 > 11 > 3 > 1 > 7 (1); External stimuli response > pathogen > defense mechanisms > systemic acquired resistance (SAR) > regulatory protein *(NIMIN1) (5); 26 > 11 > 3 > 1 > 3 (3); External stimuli response > pathogen > defense mechanisms > systemic acquired resistance (SAR) > regulatory protein *(SARD1/CBP60) (13); External stimuli response > pathogen > defense mechanisms > systemic acquired resistance (SAR) > pipecolic acid metabolism (4); External stimuli response > pathogen > defense mechanisms > systemic acquired resistance (SAR) > regulatory protein *(NIMIN2) (5)
